One subsystem of EMBL GEMs Corallococcus coralloides DSM 2259, a genome-scale metabolic model of Corallococcus coralloides DSM 2259: 3 reactions and 3 genes.
The model file names no subsystems; reactions are grouped by the subsystem or pathway that their identifiers have in BiGG, VMH, KEGG or MetaCyc, so a group may be only a fragment of its pathway.

1. Glycine C acetyltransferase  irreversible, EC 2.3.1.37
   L-2-Amino-3-oxobutanoate + CoA → Acetyl-CoA + Glycine  (cytosol)
   Genes: WP_043323582.1

2. L-allo-Threonine Aldolase, EC 4.1.2.5
   L-Allo-threonine → Acetaldehyde + Glycine  (cytosol)
   Genes: WP_014393987.1 or WP_014394185.1

3. Threonine aldolase, EC 4.1.2.5
   L-Threonine → Acetaldehyde + Glycine  (cytosol)
   Genes: WP_014393987.1 or WP_014394185.1

Genes: WP_043323582.1, WP_014393987.1, WP_014394185.1

Subsystem: Glycine, serine, alanine, and threonine metabolism